CTP biosynthesis via salvage pathway in Shewanella bicestrii

Class: Pyrimidine metabolism. Proteins placed by automatic annotation (unreviewed entries).

Sub-pathway: CTP from cytidine
Step 1 of 3: uridine/cytidine kinase (EC 2.7.1.48). Genes: udk (CF168_11910, A0A220UNS0)
  uridine + ATP = UMP + ADP + H(+) [RHEA:16825]
  cytidine + ATP = CMP + ADP + H(+) [RHEA:24674]
